Phytohormone action > signalling peptides > NCRP (non-cysteine-rich-peptide) category > SCREW-peptide activity > SCREW precursor polypeptide
Solanum tuberosum, MapMan bin assignment (Mercator4 v7, UniTato)

Identifier: 10.11.1.14.1
Parent bin: Phytohormone action > signalling peptides > NCRP (non-cysteine-rich-peptide) category > SCREW-peptide activity

Genes assigned to this bin (6):
Soltu.DM.11G007740 PGSC0003DMG400016351 Soltu.DM.02G013560 PGSC0003DMG400006012 Sotub05g009580 PGSC0003DMG400013469
